Organism: Eucalyptus grandis
Source: MapMan bin assignment (PLAZA 5.0)

Genes assigned to this bin (1):
- LOC104426812 (BRCT domain-containing protein At4g02110)

MapMan bin: Cell cycle organisation > DNA replication > initiation > replicated DNA checkpoint protein (TopBP1)
Identifier: 13.2.2.4
Parent bin: Cell cycle organisation > DNA replication > initiation
